Pyrimidine catabolism in Pediococcus acidilactici ERR2221294
Subsystem of AGORA2 Pediococcus acidilactici ERR2221294, a genome-scale metabolic model of Pediococcus acidilactici ERR2221294, version 2.01. It holds 6 reactions and 4 genes.
Reactions are grouped by the subsystem they have in other AGORA2 strains.

reaction | equation | compartment | EC | gene rule | PMID
CSND: Cytosine Deaminase | cytosine + H2O + H+ => Ammonium + uracil | cytoplasm | 3.5.4.1 | ERR2221294.contigs.RAST.CDS.601 | -
PYNP2r: Pyrimidine-Nucleoside Phosphorylase (Uracil) | phosphate + Uridine <=> alpha-D-Ribose 1-phosphate + uracil | cytoplasm | 2.4.2.2, 2.4.2.3 | ERR2221294.contigs.RAST.CDS.123 | -
PYNP1r: pyrimidine nucleoside phosphorylase cytosine | cytosine + alpha-D-Ribose 1-phosphate <=> Cytidine + phosphate | cytoplasm | 2.4.2.2 | ERR2221294.contigs.RAST.CDS.123 | -
DCMPDA: DCMP Deaminase | dCMP + H2O + H+ <=> dUMP + Ammonium | cytoplasm | 3.5.4.12 | ERR2221294.contigs.RAST.CDS.1419 | -
DUTPDP: DUTP Diphosphatase | dUTP + H2O => dUMP + H+ + Diphosphate | cytoplasm | 3.6.1.-, 3.6.1.23, 3.6.1.9 | ERR2221294.contigs.RAST.CDS.371 | -
MCSNAH1r: 5-Methylcytosine aminohydrolase | 5-Methylcytosine + H2O + H+ => Ammonium + Thymine | cytoplasm | 3.5.4.1 | ERR2221294.contigs.RAST.CDS.601 | -